Pathway: Mismatch repair - Papilio xuthus (Asian swallowtail)
KEGG pathway pxu03430
Organism: Papilio xuthus (Asian swallowtail) (Eukaryotes > Animals > Insects > Lepidoptera)
Genes are placed on KEGG's reference pathway by orthology. The organism may not use every step.
Class: Genetic Information Processing > Replication and repair

[Genes]
  mtSSB (106123329): single-stranded DNA-binding protein, mitochondrial [K03111]
  Pms2 (106121290): mismatch repair endonuclease pms1 isoform X1 [K10858]
  Mlh1 (106116300): DNA mismatch repair protein Mlh1 [K08734]
  Msh6 (106116837): probable DNA mismatch repair protein Msh6 [K08737]
  spel1 (106121998): DNA mismatch repair protein Msh2 isoform X1 [K08735]
  106122576: protein PFC0760c-like isoform X1 [K08739]
  Gnf1 (106114695): replication factor C subunit 1 isoform X1 [K10754]
  106117251: replication factor C subunit 4 [K10755]
  RfC4 (106120631): replication factor C subunit 2 [K10755]
  106116052: replication factor C subunit 5 [K10756]
  RfC38 (106121939): replication factor C subunit 3 [K10756]
  Pcna (106125148): proliferating cell nuclear antigen [K04802]
  tos (106121017): exonuclease 1-like isoform X1 [K10746; EC 3.1.-.-]
  RpA-70 (106116024): replication protein A 70 kDa DNA-binding subunit [K07466]
  RPA2 (106115829): replication protein A 32 kDa subunit [K10739]
  PolD1 (106128439): DNA polymerase delta catalytic subunit [K02327; EC 2.7.7.7]
  PolD2 (106121043): DNA polymerase delta small subunit [K02328]
  106122480: DNA polymerase delta subunit 3-like [K03504]
  DNAlig1 (106116122): DNA ligase 1 [K10747; EC 6.5.1.1, 6.5.1.6, 6.5.1.7]
